Organism: Hordeum vulgare
Source: MapMan bin assignment (PLAZA 5.0)

Genes assigned to this bin (4):
Horvu_MOREX_1H01G617300, Horvu_MOREX_2H01G629300, Horvu_MOREX_3H01G286700, Horvu_MOREX_6H01G410900

MapMan bin: Chromatin organisation > post-translational histone modification > histone lysine methylation > class-I histone methyltransferase activities > PRC2 histone methylation complex > associated protein factors > histone H3 methylation reader (PWO)
Identifier: 12.3.3.2.1.2.6
Parent bin: Chromatin organisation > post-translational histone modification > histone lysine methylation > class-I histone methyltransferase activities > PRC2 histone methylation complex > associated protein factors
